S-adenosyl-L-methionine biosynthesis in Eubacterium coprostanoligenes

Class: Amino-acid biosynthesis. Proteins placed by automatic annotation (unreviewed entries).

Sub-pathway: S-adenosyl-L-methionine from L-methionine
Step 1 of 1: methionine adenosyltransferase (EC 2.5.1.6). Genes: metK (SAMN02745114_00893, A0A1T4LHI0)
  L-methionine + ATP + H2O = S-adenosyl-L-methionine + phosphate + diphosphate [RHEA:21080]
